A KEGG organism pathway
Organism: Oryzias melastigma (Indian medaka) (Eukaryotes > Animals > Fishes > other Teleostei)
Genes are placed on KEGG's reference pathway by orthology. The organism may not use every step.

[Interactions and regulation (reference wiring, genes placed by orthology)]
- znf143b binds hcfc1a.
- znf143b is linked to thap11 (relation type not given).
- hcfc1a induces expression of mmachc.
- mmab activates Cob(II)alamin by binding.
- Cobamide coenzyme activates mmut.
- Cobamide coenzyme binds mmaa.
- mmaa binds mmut.
- tcn2 binds Cyanocobalamin/Methylcobalamin/Cobamide coenzyme.
- tcn2 dissociates from Cyanocobalamin/Methylcobalamin/Cobamide coenzyme.
- Hydroxocobalamin/Cyanocobalamin/Methylcobalamin activates mmachc by binding.
- Cob(II)alamin binds mmadhca/112155559 [MMADHC].
- Cob(II)alamin activates mmadhca/112155559 [MMADHC] by binding.
- mmadhca/112155559 [MMADHC] changes state to Cob(II)alamin.
- [Methionine synthase]-cob(II)alamin activates mtrr by binding.

[Genes]
- mtr (112154131): methionine synthase isoform X1 [K00548; EC 2.1.1.13]
- mtrr (112151255): methionine synthase reductase isoform X1 [K00597; EC 1.16.1.8]
- mmab (112148217): corrinoid adenosyltransferase [K00798; EC 2.5.1.17]
- mmut (112158208): methylmalonyl-CoA mutase, mitochondrial [K01847; EC 5.4.99.2]
- abcd4 (112158154): ATP-binding cassette sub-family D member 4 [K05678; EC 7.6.2.8]
- mmaa (112137218): GTPase [K07588; EC 3.6.5.-]
- prdx2 (112145525): peroxiredoxin-2 [K13279; EC 1.11.1.24]
- prdx1 (112147262): peroxiredoxin-1 [K13279; EC 1.11.1.24]
- lmbrd1 (112162083): LMBR1 domain-containing protein 1 [K14617]
- mmachc (112150160): cyanocobalamin reductase / alkylcobalamin dealkylase [K14618; EC 1.16.1.6, 2.5.1.151]
- tcn2 (112148450): transcobalamin-2 [K14619]
- hcfc1a (112145112): host cell factor 1a [K14966]
- znf143b (112152941): zinc finger protein 143/76 [K20828]
- thap11 (112160829): THAP domain-containing protein 11 [K23211]
- 112155559: cobalamin trafficking protein CblD [K26006]
- mmadhca (112160180): cobalamin trafficking protein CblD [K26006]

The pathway described above: Cobalamin transport and metabolism - Oryzias melastigma (Indian medaka)
KEGG pathway oml04980
Class: Organismal Systems > Digestive system
